A KEGG organism pathway
Organism: Thermus parvatiensis (Prokaryotes > Bacteria > Deinococcota > Thermus)
Projected from a reference pathway through KEGG orthologs, so not all of it need apply to this organism.

Reactions:
* 5-Oxoproline => L-Glutamate. ATP + 5-Oxoproline + 2 H2O <=> ADP + Orthophosphate + L-Glutamate (R00251, EC 3.5.2.9). Catalysed by 5-oxoprolinase (ATP-hydrolysing) subunit A: AV541_05835.
* Cys-Gly => Glycine + L-Cysteine. Cys-Gly + H2O <=> L-Cysteine + Glycine (R00899, EC 3.4.11.1). Catalysed by leucyl aminopeptidase: AV541_00220.
* R-S-Cysteinylglycine => S-Substituted L-cysteine + Glycine. R-S-Cysteinylglycine + H2O <=> S-Substituted L-cysteine + Glycine (R04951, EC 3.4.11.1). Catalysed by leucyl aminopeptidase: AV541_00220.
* NADP+ => NADPH. Isocitrate + NADP+ <=> 2-Oxoglutarate + CO2 + NADPH + H+ (R00267, EC 1.1.1.42). Catalysed by isocitrate dehydrogenase: AV541_03080.

This pathway is Glutathione metabolism - Thermus parvatiensis.
KEGG pathway tpar00480
Class: Metabolism > Metabolism of other amino acids
